Biotin metabolism - Streptomyces huasconensis
KEGG pathway shk00780
Organism: Streptomyces huasconensis (Prokaryotes > Bacteria > Actinomycetota > Streptomyces)
The steps and any description are KEGG's general ones. This genome's genes are matched to them by orthology.
Class: Metabolism > Metabolism of cofactors and vitamins

## Biotin biosynthesis, pimeloyl-ACP/CoA => biotin (module M00123, complete in this genome)
(1) Pimeloyl-[acyl-carrier protein] => 8-Amino-7-oxononanoate. Pimeloyl-[acyl-carrier protein] + L-Alanine <=> 8-Amino-7-oxononanoate + Acyl-carrier protein + CO2 (R10124, EC 2.3.1.47). Catalysed by 8-amino-7-oxononanoate synthase: J2N69_02010.
(2) New starting compound: Pimeloyl-CoA => 8-Amino-7-oxononanoate. Pimeloyl-CoA + L-Alanine <=> 8-Amino-7-oxononanoate + CoA + CO2 (R03210, EC 2.3.1.47). Catalysed by 8-amino-7-oxononanoate synthase: J2N69_02010.
(3) 8-Amino-7-oxononanoate => 7,8-Diaminononanoate. S-Adenosyl-L-methionine + 8-Amino-7-oxononanoate <=> S-Adenosyl-4-methylthio-2-oxobutanoate + 7,8-Diaminononanoate (R03231, EC 2.6.1.62). Catalysed by adenosylmethionine---8-amino-7-oxononanoate aminotransferase: J2N69_02020.
(4) 7,8-Diaminononanoate => Dethiobiotin. ATP + 7,8-Diaminononanoate + CO2 <=> ADP + Orthophosphate + Dethiobiotin (R03182, EC 6.3.3.3). Catalysed by dethiobiotin synthetase: bioD (J2N69_02025).
(5) Dethiobiotin => Biotin. Dethiobiotin + Sulfur donor + 2 S-Adenosyl-L-methionine + 2 e- + 2 H+ <=> Biotin + 2 L-Methionine + 2 5'-Deoxyadenosine (R01078, EC 2.8.1.6). Catalysed by biotin synthase: bioB (J2N69_02015).

## Pimeloyl-ACP biosynthesis, BioC-BioH pathway, malonyl-ACP => pimeloyl-ACP (module M00572, partly present)
(1) Malonyl-[acyl-carrier protein] => Malonyl-[acp] methyl ester. Reaction R09543. No gene is listed for this step.
(2) Malonyl-[acp] methyl ester => 3-Ketoglutaryl-[acp] methyl ester. Malonyl-[acp] methyl ester + Malonyl-[acyl-carrier protein] <=> 3-Ketoglutaryl-[acp] methyl ester + CO2 + Acyl-carrier protein (R10115, EC 2.3.1.179). Catalysed by 3-oxoacyl-[acyl-carrier-protein] synthase II: J2N69_00815, fabF (J2N69_10590), J2N69_15090, J2N69_15100, J2N69_20390, J2N69_20430.
(3) 3-Ketoglutaryl-[acp] methyl ester => 3-Hydroxyglutaryl-[acp] methyl ester. 3-Ketoglutaryl-[acp] methyl ester + NADPH + H+ <=> 3-Hydroxyglutaryl-[acp] methyl ester + NADP+ (R10116, EC 1.1.1.100). Catalysed by 3-oxoacyl-[acyl-carrier protein] reductase: J2N69_27505, J2N69_28375, J2N69_28435, J2N69_30775, J2N69_32345, J2N69_00450, fabG (J2N69_04710), fabG (J2N69_07405), J2N69_07555, fabG (J2N69_15150), J2N69_20415, J2N69_20470.
(4) 3-Hydroxyglutaryl-[acp] methyl ester => Enoylglutaryl-[acp] methyl ester. 3-Hydroxyglutaryl-[acp] methyl ester <=> Enoylglutaryl-[acp] methyl ester + H2O (R10117, EC 4.2.1.59). Catalysed by 3-hydroxyacyl-[acyl-carrier-protein] dehydratase: J2N69_15140, J2N69_15145.
(5) Enoylglutaryl-[acp] methyl ester => Glutaryl-[acp] methyl ester. Reaction R10118. No gene is listed for this step.
(6) Glutaryl-[acp] methyl ester => 3-Ketopimeloyl-[acp] methyl ester. Glutaryl-[acp] methyl ester + Malonyl-[acyl-carrier protein] <=> 3-Ketopimeloyl-[acp] methyl ester + CO2 + Acyl-carrier protein (R10119, EC 2.3.1.179). Catalysed by 3-oxoacyl-[acyl-carrier-protein] synthase II: J2N69_00815, fabF, J2N69_15090, J2N69_15100, J2N69_20390, J2N69_20430.
(7) 3-Ketopimeloyl-[acp] methyl ester => 3-Hydroxypimeloyl-[acp] methyl ester. 3-Ketopimeloyl-[acp] methyl ester + NADPH + H+ <=> 3-Hydroxypimeloyl-[acp] methyl ester + NADP+ (R10120, EC 1.1.1.100). Catalysed by 3-oxoacyl-[acyl-carrier protein] reductase: J2N69_27505, J2N69_28375, J2N69_28435, J2N69_30775, J2N69_32345, J2N69_00450, fabG, J2N69_07555, J2N69_20415, J2N69_20470.
(8) 3-Hydroxypimeloyl-[acp] methyl ester => Enoylpimeloyl-[acp] methyl ester. 3-Hydroxypimeloyl-[acp] methyl ester <=> Enoylpimeloyl-[acp] methyl ester + H2O (R10121, EC 4.2.1.59). Catalysed by 3-hydroxyacyl-[acyl-carrier-protein] dehydratase: J2N69_15140, J2N69_15145.
(9) Enoylpimeloyl-[acp] methyl ester => Pimeloyl-[acyl-carrier protein] methyl ester. Reaction R10122. No gene is listed for this step.
(10) Pimeloyl-[acyl-carrier protein] methyl ester => Pimeloyl-[acyl-carrier protein]. Reaction R09725. No gene is listed for this step.

## Further reactions
* 8-Amino-7-(carboxyamino)nonanoate => Dethiobiotin. 8-Amino-7-(carboxyamino)nonanoate + ATP <=> Dethiobiotin + ADP + Orthophosphate (R12934, EC 6.3.3.3). Catalysed by dethiobiotin synthetase: bioD.
* Biotin => Biotinyl-5'-AMP. ATP + Biotin <=> Diphosphate + Biotinyl-5'-AMP (R01074, EC 6.3.4.15). Catalysed by BirA family transcriptional regulator, biotin operon repressor / biotin---[acetyl-CoA-carboxylase] ligase: J2N69_23200.
* Biotinyl-5'-AMP => Holo-[carboxylase]. Biotinyl-5'-AMP + Apo-[carboxylase] <=> AMP + Holo-[carboxylase] (R05145, EC 6.3.4.15). Catalysed by BirA family transcriptional regulator, biotin operon repressor / biotin---[acetyl-CoA-carboxylase] ligase: J2N69_23200.

## Modules complete in this genome
* Biotin biosynthesis, pimeloyl-ACP/CoA => biotin (M00123)
